# pantoprazole pharmacodynamics pathway

Organism: Canis lupus familiaris
Source: Rat Genome Database Pathway Ontology annotations
Evidence codes: ISO sequence orthology

The pathway of pantoprazole-target interaction and of the biochemical or physiological responses to drug. Pantoprazole is a compound in the class of proton pump inhibitors used in the treatment of acid-related disorders. Genetic variations can cause differences in the response of the organism to the drug.

Genes annotated directly: ISO from SMPDB (10):
ATP4A, ATP4B, CA1, CCKBR, CHRM3, CLIC2, GAST, HRH2, SLC26A3, SST

Identifier: PW:0001890
Parent terms: is a pantoprazole drug pathway
